Glutathione redox reactions II

Organism: Aegilops umbellulata
Source: Plant Reactome R-AUM-1119298

Inferred computationally, by protein orthology, from the curated rice pathway; names of forms and residue numbers follow that pathway's proteins.

Part of: Cofactor biosyntheses

Steps:

(1) Glutathione-disulfide reductase
Inputs: GSSG + NADPH + H+
Outputs: 2 GSH + NADP+
Compartment: cytosol
Catalyst: AeUmb.TA1851.r1.4UG0003800, glutathione-disulfide reductase (NADPH) activity (EC 1.8.1.7)
Where:
  GSSG = glutathione disulfide(2-)
  GSH = glutathionate(1-)
Follows, from another pathway: glutathione peroxidase (in Glutathione redox reactions I)
Leads on, in another pathway, to: glutathione peroxidase (in Glutathione redox reactions I)

Members (1): AeUmb.TA1851.r1.4UG0003800